Organism: Aureimonas pseudogalii. Proteins placed by automatic annotation (unreviewed entries).

Sub-pathway: AMP from IMP
Step 1 of 2: adenylosuccinate synthase (EC 6.3.4.4). Genes: purA (GGR04_000746, A0A7W6E8X8)
  IMP + L-aspartate + GTP = N(6)-(1,2-dicarboxyethyl)-AMP + GDP + phosphate + 2 H(+) [RHEA:15753]
Step 2 of 2: adenylosuccinate lyase (EC 4.3.2.2). Genes: GGR04_003052 (A0A7W6MKR6)
  (2S)-2-[5-amino-1-(5-phospho-beta-D-ribosyl)imidazole-4-carboxamido]succinate = 5-amino-1-(5-phospho-beta-D-ribosyl)imidazole-4-carboxamide + fumarate [RHEA:23920]
  N(6)-(1,2-dicarboxyethyl)-AMP = fumarate + AMP [RHEA:16853]

Pathway: AMP biosynthesis via de novo pathway (purine metabolism) in Aureimonas pseudogalii.
